A KEGG organism pathway
Organism: Parasphingopyxis sp. CP4 (Prokaryotes > Bacteria > Alphaproteobacteria > Parasphingopyxis)
Derived from the reference map by orthology, which does not show that the pathway is active here.
Only part of this genome's gene assignments is listed here.

## Reaction sequence 1
Step 1: D-Fructose 6-phosphate <=> D-Mannose 6-phosphate. D-Mannose 6-phosphate <=> D-Fructose 6-phosphate (R00772, EC 5.3.1.8). Catalysed by mannose-6-phosphate isomerase: HFP51_12475; mannose-1-phosphate guanylyltransferase / mannose-6-phosphate isomerase: HFP51_12345.
Step 2: D-Mannose 6-phosphate <=> D-Mannose 1-phosphate (R01818, EC 5.4.2.8). Catalysed by phosphomannomutase: HFP51_09130.
Step 3: D-Mannose 1-phosphate => GDP-mannose. GTP + D-Mannose 1-phosphate <=> Diphosphate + GDP-mannose (R00885, EC 2.7.7.13). Catalysed by mannose-1-phosphate guanylyltransferase / mannose-6-phosphate isomerase: HFP51_12345.

## Reaction sequence 2
Step 1: GDP-mannose => GDP-4-dehydro-6-deoxy-D-mannose. GDP-mannose <=> GDP-4-dehydro-6-deoxy-D-mannose + H2O (R00888, EC 4.2.1.47). Catalysed by GDPmannose 4,6-dehydratase: gmd (HFP51_01180).
Step 2: GDP-4-dehydro-6-deoxy-D-mannose => GDP-L-fucose. GDP-L-fucose + NADP+ <=> GDP-4-dehydro-6-deoxy-D-mannose + NADPH + H+ (R05692, EC 1.1.1.271). Catalysed by GDP-L-fucose synthase: HFP51_01170.

## Further reactions
- D-Fructose 6-phosphate => D-Fructose 1,6-bisphosphate. ATP + D-Fructose 6-phosphate <=> ADP + D-Fructose 1,6-bisphosphate (R00756, EC 2.7.1.11). Catalysed by ATP-dependent phosphofructokinase / diphosphate-dependent phosphofructokinase: HFP51_11110.
- D-Fructose 1,6-bisphosphate => D-Fructose 6-phosphate. D-Fructose 1,6-bisphosphate + H2O <=> D-Fructose 6-phosphate + Orthophosphate (R00762, EC 3.1.3.11). Catalysed by fructose-1,6-bisphosphatase II / sedoheptulose-1,7-bisphosphatase: glpX (HFP51_08175).
- D-Fructose 6-phosphate <=> D-Fructose 1,6-bisphosphate. Diphosphate + D-Fructose 6-phosphate <=> Orthophosphate + D-Fructose 1,6-bisphosphate (R00764, EC 2.7.1.90). Catalysed by ATP-dependent phosphofructokinase / diphosphate-dependent phosphofructokinase: HFP51_11110.
- D-Fructose 1,6-bisphosphate <=> D-Glyceraldehyde 3-phosphate. D-Fructose 1,6-bisphosphate <=> Glycerone phosphate + D-Glyceraldehyde 3-phosphate (R01068, EC 4.1.2.13). Catalysed by fructose-bisphosphate aldolase, class I: HFP51_05620.
- D-Glyceraldehyde 3-phosphate <=> Glycerone phosphate (R01015, EC 5.3.1.1). Catalysed by triosephosphate isomerase (TIM): HFP51_05390.
- D-Fructose 1-phosphate <=> Glycerone phosphate + D-Glyceraldehyde (R02568, EC 4.1.2.13). Catalysed by fructose-bisphosphate aldolase, class I: HFP51_05620.
- D-Mannose => D-Mannose 6-phosphate. Protein N(pi)-phospho-L-histidine + D-Mannose <=> Protein histidine + D-Mannose 6-phosphate (R02630, EC 2.7.1.191). Catalysed by mannose PTS system EIIA component: HFP51_04065.
- D-Allose 6-phosphate <=> D-Allulose 6-phosphate (R09030, EC 5.3.1.6). Catalysed by ribose 5-phosphate isomerase B: rpiB (HFP51_05900).

The pathway described above: Fructose and mannose metabolism - Parasphingopyxis sp. CP4
KEGG pathway parp00051
Class: Metabolism > Carbohydrate metabolism

## Modules complete in this genome
- GDP-L-Fuc biosynthesis, GDP-Man => GDP-L-Fuc (M01016)
- GDP-Man biosynthesis, Fru-6P => GDP-Man (M01000)
